Glycolysis in Halopenitus persicus CBA1233

Genome GCF_002355635.1 (Euryarchaeota); 10 of 18 orthologous groups present.

- Pgi, Glucose-6-phosphate isomerase (COG0166; EC 5.3.1.9): CPZ00_RS03810 (WP_096389705.1, 431 aa)
- OxdD, Oxalate decarboxylase/archaeal phosphoglucose isomerase (COG2140; EC 5.3.1.9): CPZ00_RS06730 (WP_096390199.1, 116 aa)
- RbsK, 6-phosphofructokinase, ribokinase family (COG0524; EC 2.7.1.11): CPZ00_RS03865 (WP_157744171.1, 364 aa), CPZ00_RS09960 (WP_096390744.1, 357 aa), CPZ00_RS10205 (WP_096390784.1, 323 aa)
- FbaB, Fructose bisphosphate aldolase, class IA (COG1830; EC 4.1.2.13): CPZ00_RS03880 (WP_096389718.1, 260 aa), CPZ00_RS12595 (WP_096391194.1, 272 aa)
- TpiA, Triosephosphate isomerase (COG0149; EC 5.3.1.1): CPZ00_RS02170 (WP_096389249.1, 235 aa), CPZ00_RS12930 (WP_096391256.1, 214 aa)
- GapA, Glyceraldehyde-3-phosphate dehydrogenase (COG0057; EC 1.2.1.12): CPZ00_RS08365 (WP_096390474.1, 354 aa)
- Pgk, 3-phosphoglycerate kinase (COG0126; EC 2.7.2.3): CPZ00_RS08355 (WP_096390473.1, 404 aa)
- GpmI, Phosphoglycerate mutase, BPG-independent (COG0696; EC 5.4.2.12): CPZ00_RS06195 (WP_096390105.1, 504 aa)
- Eno, Enolase (COG0148; EC 4.2.1.11): CPZ00_RS01885 (WP_096389148.1, 400 aa)
- PykF, Pyruvate kinase (COG0469; EC 2.7.1.40): CPZ00_RS10045 (WP_096390757.1, 586 aa)
Not found in this genome: Glk (COG0837), Hxk (COG5026), PfkA (COG0205), Pfk2 (COG4809), Fba (COG0191), Fba1 (COG3588), GpmA (COG0588), ApgM (COG3635)
